A KEGG organism pathway
Organism: Macrosteles quadrilineatus (aster leafhopper) (Eukaryotes > Animals > Insects > other Insecta)
Genes are placed on KEGG's reference pathway by orthology. The organism may not use every step.

[Reaction sequence 1]
Step 1: GTP => Formamidopyrimidine nucleoside triphosphate. GTP + H2O <=> Formamidopyrimidine nucleoside triphosphate (R00428, EC 3.5.4.16). Catalysed by GTP cyclohydrolase IA: 128999913, 129000881, 129001215.
Step 2: Formamidopyrimidine nucleoside triphosphate => 2,5-Diaminopyrimidine nucleoside triphosphate. Formamidopyrimidine nucleoside triphosphate + H2O <=> 2,5-Diaminopyrimidine nucleoside triphosphate + Formate (R05046, EC 3.5.4.16). Catalysed by GTP cyclohydrolase IA: 128999913, 129000881, 129001215.
Step 3: 2,5-Diaminopyrimidine nucleoside triphosphate <=> 2,5-Diamino-6-(5'-triphosphoryl-3',4'-trihydroxy-2'-oxopentyl)-amino-4-oxopyrimidine (R05048, EC 3.5.4.16). Catalysed by GTP cyclohydrolase IA: 128999913, 129000881, 129001215.
Step 4: 2,5-Diamino-6-(5'-triphosphoryl-3',4'-trihydroxy-2'-oxopentyl)-amino-4-oxopyrimidine => 7,8-Dihydroneopterin 3'-triphosphate. 7,8-Dihydroneopterin 3'-triphosphate + H2O <=> 2,5-Diamino-6-(5'-triphosphoryl-3',4'-trihydroxy-2'-oxopentyl)-amino-4-oxopyrimidine (R04639, EC 3.5.4.16). Catalysed by GTP cyclohydrolase IA: 128999913, 129000881, 129001215.
Step 5: 7,8-Dihydroneopterin 3'-triphosphate => 6-Pyruvoyltetrahydropterin. 7,8-Dihydroneopterin 3'-triphosphate <=> 6-Pyruvoyltetrahydropterin + Triphosphate (R04286, EC 4.2.3.12). Catalysed by 6-pyruvoyltetrahydropterin/6-carboxytetrahydropterin synthase: purple (128996879).
Step 6: 6-Pyruvoyltetrahydropterin => Tetrahydrobiopterin. Tetrahydrobiopterin + 2 NADP+ <=> 6-Pyruvoyltetrahydropterin + 2 NADPH + 2 H+ (R08208, EC 1.1.1.153). Catalysed by sepiapterin reductase: 129002767, 129002871.

[Reaction sequence 2]
Step 1: GTP => (8S)-3',8-Cyclo-7,8-dihydroguanosine 5'-triphosphate. GTP + S-Adenosyl-L-methionine + Reduced acceptor <=> (8S)-3',8-Cyclo-7,8-dihydroguanosine 5'-triphosphate + 5'-Deoxyadenosine + L-Methionine + Acceptor (R09394, EC 4.1.99.22). Catalysed by GTP 3',8-cyclase / cyclic pyranopterin monophosphate synthase: 128991577, 128991825.
Step 2: (8S)-3',8-Cyclo-7,8-dihydroguanosine 5'-triphosphate => Precursor Z. (8S)-3',8-Cyclo-7,8-dihydroguanosine 5'-triphosphate + H2O <=> Precursor Z + Diphosphate (R11372, EC 4.6.1.17). Catalysed by GTP 3',8-cyclase / cyclic pyranopterin monophosphate synthase: 128991577, 128991825.
Step 3: Precursor Z => Molybdopterin. Precursor Z + 2 Thiocarboxy-[sulfur-carrier protein] <=> Molybdopterin + 2 Sulfur-carrier protein (R09395, EC 2.8.1.12). Catalysed by molybdopterin synthase catalytic subunit: 128983141.
Step 4: Molybdopterin => Adenylated molybdopterin. ATP + Molybdopterin <=> Diphosphate + Adenylated molybdopterin (R09726, EC 2.7.7.75). Catalysed by gephyrin: cin (128987391).
Step 5: Adenylated molybdopterin => Molybdoenzyme molybdenum cofactor. Adenylated molybdopterin + Molybdate <=> Molybdoenzyme molybdenum cofactor + AMP + H2O (R09735, EC 2.10.1.1). Catalysed by gephyrin: cin.

[Reaction sequence 3 (genes listed for only part of it)]
Step 1: GTP => Formamidopyrimidine nucleoside triphosphate. Reaction R00428 (128999913, 129000881, 129001215), as in step 1 of reaction sequence 1.
Step 2: Formamidopyrimidine nucleoside triphosphate => 2,5-Diaminopyrimidine nucleoside triphosphate. Reaction R05046 (128999913, 129000881, 129001215), as in step 2 of reaction sequence 1.
Step 3: 2,5-Diaminopyrimidine nucleoside triphosphate => 2,5-Diamino-6-(5'-triphosphoryl-3',4'-trihydroxy-2'-oxopentyl)-amino-4-oxopyrimidine. Reaction R05048 (128999913, 129000881, 129001215), as in step 3 of reaction sequence 1.
Step 4: 2,5-Diamino-6-(5'-triphosphoryl-3',4'-trihydroxy-2'-oxopentyl)-amino-4-oxopyrimidine => 7,8-Dihydroneopterin 3'-triphosphate. Reaction R04639 (128999913, 129000881, 129001215), as in step 4 of reaction sequence 1.
Step 5: 7,8-Dihydroneopterin 3'-triphosphate => Dihydroneopterin phosphate. Reaction R04638. No gene is listed for this step.
Step 6: Dihydroneopterin phosphate => 7,8-Dihydroneopterin. Reaction R04621. No gene is listed for this step.
  Alternative to steps 5-6: 7,8-Dihydroneopterin 3'-triphosphate => 7,8-Dihydroneopterin. 7,8-Dihydroneopterin 3'-triphosphate + 3 H2O <=> 7,8-Dihydroneopterin + 3 Orthophosphate (R04620, EC 3.1.3.1). Catalysed by alkaline phosphatase: 128982058, 128989672, 128990867, 128996225, 128997525, 128998374, 128998501, 128998518, 128998571, 128998651, 129000851, 129002210.
Step 7: 7,8-Dihydroneopterin => 6-(Hydroxymethyl)-7,8-dihydropterin. Reaction R03504. No gene is listed for this step.
Step 8: 6-(Hydroxymethyl)-7,8-dihydropterin => 6-Hydroxymethyl-7,8-dihydropterin diphosphate. Reaction R03503. No gene is listed for this step.
Step 9: From the product of step 7: 6-(Hydroxymethyl)-7,8-dihydropterin => Dihydropteroate. Reaction R03066. No gene is listed for this step.
Step 10: From the product of step 8: 6-Hydroxymethyl-7,8-dihydropterin diphosphate => Dihydropteroate. Reaction R03067. No gene is listed for this step.
Step 11: Dihydropteroate => Dihydrofolate. ATP + Dihydropteroate + L-Glutamate <=> ADP + Orthophosphate + Dihydrofolate (R02237, EC 6.3.2.17). Catalysed by folylpolyglutamate synthase: 128992952, 128992961.
Step 12: Dihydrofolate <=> Tetrahydrofolate. Tetrahydrofolate + NAD+ <=> Dihydrofolate + NADH + H+ (R00936, EC 1.5.1.3). Catalysed by dihydrofolate reductase: 128990564, 128990586. Alternatively: Tetrahydrofolate + NADP+ <=> Dihydrofolate + NADPH + H+ (R00939, EC 1.5.1.3). Catalysed by dihydrofolate reductase: 128990564, 128990586.

[Further reactions]
  7,8-Dihydroneopterin 3'-triphosphate => 6-Carboxy-5,6,7,8-tetrahydropterin. 7,8-Dihydroneopterin 3'-triphosphate + H2O <=> 6-Carboxy-5,6,7,8-tetrahydropterin + Acetaldehyde + Triphosphate (R09959, EC 4.1.2.50). Catalysed by 6-pyruvoyltetrahydropterin/6-carboxytetrahydropterin synthase: purple.
  Dihydrofolate <=> Folate. Dihydrofolate + NAD+ <=> Folate + NADH + H+ (R02235, EC 1.5.1.3). Catalysed by dihydrofolate reductase: 128990564, 128990586.
  Folate => Tetrahydrofolate. Tetrahydrofolate + 2 NAD+ <=> Folate + 2 NADH + 2 H+ (R00937, EC 1.5.1.3). Catalysed by dihydrofolate reductase: 128990564, 128990586.
  Tetrahydrofolate <=> THF-L-glutamate. ATP + Tetrahydrofolate + L-Glutamate <=> ADP + Orthophosphate + THF-L-glutamate (R00942, EC 6.3.2.17). Catalysed by folylpolyglutamate synthase: 128992952, 128992961.
  Folate => Tetrahydrofolate. Tetrahydrofolate + 2 NADP+ <=> Folate + 2 NADPH + 2 H+ (R00940, EC 1.5.1.3). Catalysed by dihydrofolate reductase: 128990564, 128990586.
  Dihydrofolate <=> Folate. Dihydrofolate + NADP+ <=> Folate + NADPH + H+ (R02236, EC 1.5.1.3). Catalysed by dihydrofolate reductase: 128990564, 128990586.
  6-Pyruvoyltetrahydropterin => 6-Lactoyl-5,6,7,8-tetrahydropterin. 6-Lactoyl-5,6,7,8-tetrahydropterin + NADP+ <=> 6-Pyruvoyltetrahydropterin + NADPH + H+ (R04285, EC 1.1.1.184, 1.1.1.21). Catalysed by aldehyde reductase: 128982643, 128986115, 128986130, 128995240, 128995774; carbonyl reductase 1: 128983966, 128985425, 128986867.
  6-Lactoyl-5,6,7,8-tetrahydropterin => Tetrahydrobiopterin. Tetrahydrobiopterin + NADP+ <=> 6-Lactoyl-5,6,7,8-tetrahydropterin + NADPH + H+ (R01813, EC 1.1.1.153). Catalysed by sepiapterin reductase: 129002767, 129002871.
  Tetrahydrobiopterin => 4a-Hydroxytetrahydrobiopterin. L-Phenylalanine + Tetrahydrobiopterin + Oxygen <=> L-Tyrosine + 4a-Hydroxytetrahydrobiopterin (R07211, EC 1.14.16.1). Catalysed by phenylalanine-4-hydroxylase: 128994074, 129004859.
  4a-Hydroxytetrahydrobiopterin => Dihydrobiopterin. 4a-Hydroxytetrahydrobiopterin <=> Dihydrobiopterin + H2O (R04734, EC 4.2.1.96). Catalysed by 4a-hydroxytetrahydrobiopterin dehydratase: 128987208, 129004927.
  Dihydrobiopterin <=> Tetrahydrobiopterin. Dihydrobiopterin + NADH + H+ <=> Tetrahydrobiopterin + NAD+ (R01793, EC 1.5.1.34). Catalysed by dihydropteridine reductase: Dhpr (128983693).
  Tetrahydrobiopterin => 4a-Hydroxytetrahydrobiopterin. L-Tyrosine + Tetrahydrobiopterin + Oxygen <=> 3,4-Dihydroxy-L-phenylalanine + 4a-Hydroxytetrahydrobiopterin (R07212, EC 1.14.16.2). Catalysed by tyrosine 3-monooxygenase: 128994132, 128994151.
  Tetrahydrobiopterin => 4a-Hydroxytetrahydrobiopterin. L-Tryptophan + Tetrahydrobiopterin + Oxygen <=> 5-Hydroxy-L-tryptophan + 4a-Hydroxytetrahydrobiopterin (R07213, EC 1.14.16.4). Catalysed by tryptophan 5-monooxygenase: 128994138, 128994923.
  Dihydrobiopterin <=> Tetrahydrobiopterin. Dihydrobiopterin + NADPH + H+ <=> Tetrahydrobiopterin + NADP+ (R01794, EC 1.5.1.34). Catalysed by dihydropteridine reductase: Dhpr.
  7,8-Dihydrobiopterin => Tetrahydrobiopterin. Tetrahydrobiopterin + NADP+ <=> 7,8-Dihydrobiopterin + NADPH + H+ (R11765, EC 1.5.1.3). Catalysed by dihydrofolate reductase: 128990564, 128990586.
  Sepiapterin => 7,8-Dihydrobiopterin. 7,8-Dihydrobiopterin + NADP+ <=> Sepiapterin + NADPH + H+ (R02975, EC 1.1.1.153, 1.1.1.184). Catalysed by sepiapterin reductase: 129002767, 129002871; carbonyl reductase 1: 128983966, 128985425, 128986867.
  6-Pyruvoyltetrahydropterin => 6-(1'-Hydroxy-2'-oxopropyl)-tetrahydropterin. 6-(1'-Hydroxy-2'-oxopropyl)-tetrahydropterin + NADP+ <=> 6-Pyruvoyltetrahydropterin + NADPH + H+ (R11763, EC 1.1.1.153). Catalysed by sepiapterin reductase: 129002767, 129002871.
  6-(1'-Hydroxy-2'-oxopropyl)-tetrahydropterin => Tetrahydrobiopterin. Tetrahydrobiopterin + NADP+ <=> 6-(1'-Hydroxy-2'-oxopropyl)-tetrahydropterin + NADPH + H+ (R11764, EC 1.1.1.21). Catalysed by aldehyde reductase: 128982643, 128986115, 128986130, 128995240, 128995774.
  Molybdoenzyme molybdenum cofactor => Thio-molybdenum cofactor. Molybdoenzyme molybdenum cofactor + L-Cysteine + Reduced acceptor + H+ <=> Thio-molybdenum cofactor + L-Alanine + H2O + Acceptor (R11583, EC 2.8.1.9). Catalysed by molybdenum cofactor sulfurtransferase: mal (128988978).
  THF-polyglutamate <=> THF-polyglutamate. ATP + THF-polyglutamate(n) + L-Glutamate <=> ADP + Orthophosphate + THF-polyglutamate(n+1) (R04241, EC 6.3.2.17). Catalysed by folylpolyglutamate synthase: 128992952, 128992961.
  THF-polyglutamate => Tetrahydrofolate. THF-polyglutamate + (n-1) H2O <=> Tetrahydrofolate + (n-1) L-Glutamate (R04242, EC 3.4.19.9). Catalysed by gamma-glutamyl hydrolase: 128986402, 128986474, 129002923, 129003077.

Name of this pathway: Folate biosynthesis - Macrosteles quadrilineatus (aster leafhopper)
KEGG pathway mqu00790
Class: Metabolism > Metabolism of cofactors and vitamins

[Modules complete in this genome]
  Tetrahydrobiopterin biosynthesis, GTP => BH4 (M00842)
  Molybdenum cofactor biosynthesis, GTP => molybdenum cofactor (M00880)
